Folate biosynthesis - Artemia franciscana
KEGG pathway afra00790
Organism: Artemia franciscana (Eukaryotes > Animals > other Arthropods > Crustaceans)
Projected from a reference pathway through KEGG orthologs, so not all of it need apply to this organism.
Only part of this genome's gene assignments is listed here.
Class: Metabolism > Metabolism of cofactors and vitamins

## Tetrahydrobiopterin biosynthesis, GTP => BH4 (module M00842, complete in this genome)
(1) GTP => Formamidopyrimidine nucleoside triphosphate. GTP + H2O <=> Formamidopyrimidine nucleoside triphosphate (R00428, EC 3.5.4.16). Catalysed by GTP cyclohydrolase IA: 136031203, Pu (136032166).
(2) Formamidopyrimidine nucleoside triphosphate => 2,5-Diaminopyrimidine nucleoside triphosphate. Formamidopyrimidine nucleoside triphosphate + H2O <=> 2,5-Diaminopyrimidine nucleoside triphosphate + Formate (R05046, EC 3.5.4.16). Catalysed by GTP cyclohydrolase IA: 136031203, Pu.
(3) 2,5-Diaminopyrimidine nucleoside triphosphate <=> 2,5-Diamino-6-(5'-triphosphoryl-3',4'-trihydroxy-2'-oxopentyl)-amino-4-oxopyrimidine (R05048, EC 3.5.4.16). Catalysed by GTP cyclohydrolase IA: 136031203, Pu.
(4) 2,5-Diamino-6-(5'-triphosphoryl-3',4'-trihydroxy-2'-oxopentyl)-amino-4-oxopyrimidine => 7,8-Dihydroneopterin 3'-triphosphate. 7,8-Dihydroneopterin 3'-triphosphate + H2O <=> 2,5-Diamino-6-(5'-triphosphoryl-3',4'-trihydroxy-2'-oxopentyl)-amino-4-oxopyrimidine (R04639, EC 3.5.4.16). Catalysed by GTP cyclohydrolase IA: 136031203, Pu.
(5) 7,8-Dihydroneopterin 3'-triphosphate => 6-Pyruvoyltetrahydropterin. 7,8-Dihydroneopterin 3'-triphosphate <=> 6-Pyruvoyltetrahydropterin + Triphosphate (R04286, EC 4.2.3.12). Catalysed by 6-pyruvoyltetrahydropterin/6-carboxytetrahydropterin synthase: purple (136035496).
(6) 6-Pyruvoyltetrahydropterin => Tetrahydrobiopterin. Tetrahydrobiopterin + 2 NADP+ <=> 6-Pyruvoyltetrahydropterin + 2 NADPH + 2 H+ (R08208, EC 1.1.1.153). Catalysed by sepiapterin reductase: 136027071.

## Tetrahydrofolate biosynthesis, GTP => THF (module M00126, partly present)
(1) GTP => Formamidopyrimidine nucleoside triphosphate. Reaction R00428 (136031203, Pu), as in step 1 of module M00842.
(2) Formamidopyrimidine nucleoside triphosphate => 2,5-Diaminopyrimidine nucleoside triphosphate. Reaction R05046 (136031203, Pu), as in step 2 of module M00842.
(3) 2,5-Diaminopyrimidine nucleoside triphosphate => 2,5-Diamino-6-(5'-triphosphoryl-3',4'-trihydroxy-2'-oxopentyl)-amino-4-oxopyrimidine. Reaction R05048 (136031203, Pu), as in step 3 of module M00842.
(4) 2,5-Diamino-6-(5'-triphosphoryl-3',4'-trihydroxy-2'-oxopentyl)-amino-4-oxopyrimidine => 7,8-Dihydroneopterin 3'-triphosphate. Reaction R04639 (136031203, Pu), as in step 4 of module M00842.
(5) 7,8-Dihydroneopterin 3'-triphosphate => Dihydroneopterin phosphate. Reaction R04638.
(6) Dihydroneopterin phosphate => 7,8-Dihydroneopterin. Reaction R04621.
  Alternative to steps 5-6: 7,8-Dihydroneopterin 3'-triphosphate => 7,8-Dihydroneopterin. 7,8-Dihydroneopterin 3'-triphosphate + 3 H2O <=> 7,8-Dihydroneopterin + 3 Orthophosphate (R04620, EC 3.1.3.1). Catalysed by alkaline phosphatase: 136027553, 136027627, 136027781, 136031994, 136038143.
(7) 7,8-Dihydroneopterin => 6-(Hydroxymethyl)-7,8-dihydropterin. Reaction R03504.
(8) 6-(Hydroxymethyl)-7,8-dihydropterin => 6-Hydroxymethyl-7,8-dihydropterin diphosphate. Reaction R03503.
(9) From the product of step 7: 6-(Hydroxymethyl)-7,8-dihydropterin => Dihydropteroate. Reaction R03066.
(10) From the product of step 8: 6-Hydroxymethyl-7,8-dihydropterin diphosphate => Dihydropteroate. Reaction R03067.
(11) Dihydropteroate => Dihydrofolate. ATP + Dihydropteroate + L-Glutamate <=> ADP + Orthophosphate + Dihydrofolate (R02237, EC 6.3.2.17). Catalysed by folylpolyglutamate synthase: 136037003.
(12) Dihydrofolate <=> Tetrahydrofolate. Tetrahydrofolate + NAD+ <=> Dihydrofolate + NADH + H+ (R00936, EC 1.5.1.3). Catalysed by dihydrofolate reductase: Dhfr (136037311). Alternatively: Tetrahydrofolate + NADP+ <=> Dihydrofolate + NADPH + H+ (R00939, EC 1.5.1.3). Catalysed by dihydrofolate reductase: Dhfr.

## Molybdenum cofactor biosynthesis, GTP => molybdenum cofactor (module M00880, partly present)
(1) GTP => (8S)-3',8-Cyclo-7,8-dihydroguanosine 5'-triphosphate. GTP + S-Adenosyl-L-methionine + Reduced acceptor <=> (8S)-3',8-Cyclo-7,8-dihydroguanosine 5'-triphosphate + 5'-Deoxyadenosine + L-Methionine + Acceptor (R09394, EC 4.1.99.22). Catalysed by GTP 3',8-cyclase / cyclic pyranopterin monophosphate synthase: Mocs1 (136026878).
(2) (8S)-3',8-Cyclo-7,8-dihydroguanosine 5'-triphosphate => Precursor Z. (8S)-3',8-Cyclo-7,8-dihydroguanosine 5'-triphosphate + H2O <=> Precursor Z + Diphosphate (R11372, EC 4.6.1.17). Catalysed by GTP 3',8-cyclase / cyclic pyranopterin monophosphate synthase: Mocs1.
(3) Precursor Z => Molybdopterin. Reaction R09395.
(4) Molybdopterin => Adenylated molybdopterin. ATP + Molybdopterin <=> Diphosphate + Adenylated molybdopterin (R09726, EC 2.7.7.75). Catalysed by gephyrin: cin (136033220).
(5) Adenylated molybdopterin => Molybdoenzyme molybdenum cofactor. Adenylated molybdopterin + Molybdate <=> Molybdoenzyme molybdenum cofactor + AMP + H2O (R09735, EC 2.10.1.1). Catalysed by gephyrin: cin.

## Further reactions
  7,8-Dihydroneopterin 3'-triphosphate => 6-Carboxy-5,6,7,8-tetrahydropterin. 7,8-Dihydroneopterin 3'-triphosphate + H2O <=> 6-Carboxy-5,6,7,8-tetrahydropterin + Acetaldehyde + Triphosphate (R09959, EC 4.1.2.50). Catalysed by 6-pyruvoyltetrahydropterin/6-carboxytetrahydropterin synthase: purple.
  Dihydrofolate <=> Folate. Dihydrofolate + NAD+ <=> Folate + NADH + H+ (R02235, EC 1.5.1.3). Catalysed by dihydrofolate reductase: Dhfr.
  Folate => Tetrahydrofolate. Tetrahydrofolate + 2 NAD+ <=> Folate + 2 NADH + 2 H+ (R00937, EC 1.5.1.3). Catalysed by dihydrofolate reductase: Dhfr.
  Tetrahydrofolate <=> THF-L-glutamate. ATP + Tetrahydrofolate + L-Glutamate <=> ADP + Orthophosphate + THF-L-glutamate (R00942, EC 6.3.2.17). Catalysed by folylpolyglutamate synthase: 136037003.
  Folate => Tetrahydrofolate. Tetrahydrofolate + 2 NADP+ <=> Folate + 2 NADPH + 2 H+ (R00940, EC 1.5.1.3). Catalysed by dihydrofolate reductase: Dhfr.
  Dihydrofolate <=> Folate. Dihydrofolate + NADP+ <=> Folate + NADPH + H+ (R02236, EC 1.5.1.3). Catalysed by dihydrofolate reductase: Dhfr.
  6-Pyruvoyltetrahydropterin => 6-Lactoyl-5,6,7,8-tetrahydropterin. 6-Lactoyl-5,6,7,8-tetrahydropterin + NADP+ <=> 6-Pyruvoyltetrahydropterin + NADPH + H+ (R04285, EC 1.1.1.184, 1.1.1.21). Catalysed by aldehyde reductase: 136024842, 136024844; carbonyl reductase 1: 136026583, 136031159, 136042461.
  6-Lactoyl-5,6,7,8-tetrahydropterin => Tetrahydrobiopterin. Tetrahydrobiopterin + NADP+ <=> 6-Lactoyl-5,6,7,8-tetrahydropterin + NADPH + H+ (R01813, EC 1.1.1.153). Catalysed by sepiapterin reductase: 136027071.
  Tetrahydrobiopterin => 4a-Hydroxytetrahydrobiopterin. L-Phenylalanine + Tetrahydrobiopterin + Oxygen <=> L-Tyrosine + 4a-Hydroxytetrahydrobiopterin (R07211, EC 1.14.16.1). Catalysed by phenylalanine-4-hydroxylase: 136040358.
  4a-Hydroxytetrahydrobiopterin => Dihydrobiopterin. 4a-Hydroxytetrahydrobiopterin <=> Dihydrobiopterin + H2O (R04734, EC 4.2.1.96). Catalysed by 4a-hydroxytetrahydrobiopterin dehydratase: 136029072, 136029073, 136041745.
  Dihydrobiopterin <=> Tetrahydrobiopterin. Dihydrobiopterin + NADH + H+ <=> Tetrahydrobiopterin + NAD+ (R01793, EC 1.5.1.34). Catalysed by dihydropteridine reductase: Dhpr (136025125).
  Tetrahydrobiopterin => 4a-Hydroxytetrahydrobiopterin. L-Tyrosine + Tetrahydrobiopterin + Oxygen <=> 3,4-Dihydroxy-L-phenylalanine + 4a-Hydroxytetrahydrobiopterin (R07212, EC 1.14.16.2). Catalysed by tyrosine 3-monooxygenase: 136025349, 136025353.
  Tetrahydrobiopterin => 4a-Hydroxytetrahydrobiopterin. L-Tryptophan + Tetrahydrobiopterin + Oxygen <=> 5-Hydroxy-L-tryptophan + 4a-Hydroxytetrahydrobiopterin (R07213, EC 1.14.16.4). Catalysed by tryptophan 5-monooxygenase: Trhn (136043945).
  Dihydrobiopterin <=> Tetrahydrobiopterin. Dihydrobiopterin + NADPH + H+ <=> Tetrahydrobiopterin + NADP+ (R01794, EC 1.5.1.34). Catalysed by dihydropteridine reductase: Dhpr.
  7,8-Dihydrobiopterin => Tetrahydrobiopterin. Tetrahydrobiopterin + NADP+ <=> 7,8-Dihydrobiopterin + NADPH + H+ (R11765, EC 1.5.1.3). Catalysed by dihydrofolate reductase: Dhfr.
  Sepiapterin => 7,8-Dihydrobiopterin. 7,8-Dihydrobiopterin + NADP+ <=> Sepiapterin + NADPH + H+ (R02975, EC 1.1.1.153, 1.1.1.184). Catalysed by sepiapterin reductase: 136027071; carbonyl reductase 1: 136026583, 136031159, 136042461.
  6-Pyruvoyltetrahydropterin => 6-(1'-Hydroxy-2'-oxopropyl)-tetrahydropterin. 6-(1'-Hydroxy-2'-oxopropyl)-tetrahydropterin + NADP+ <=> 6-Pyruvoyltetrahydropterin + NADPH + H+ (R11763, EC 1.1.1.153). Catalysed by sepiapterin reductase: 136027071.
  6-(1'-Hydroxy-2'-oxopropyl)-tetrahydropterin => Tetrahydrobiopterin. Tetrahydrobiopterin + NADP+ <=> 6-(1'-Hydroxy-2'-oxopropyl)-tetrahydropterin + NADPH + H+ (R11764, EC 1.1.1.21). Catalysed by aldehyde reductase: 136024842, 136024844.
  Molybdoenzyme molybdenum cofactor => Thio-molybdenum cofactor. Molybdoenzyme molybdenum cofactor + L-Cysteine + Reduced acceptor + H+ <=> Thio-molybdenum cofactor + L-Alanine + H2O + Acceptor (R11583, EC 2.8.1.9). Catalysed by molybdenum cofactor sulfurtransferase: mal (136035636).
  THF-polyglutamate <=> THF-polyglutamate. ATP + THF-polyglutamate(n) + L-Glutamate <=> ADP + Orthophosphate + THF-polyglutamate(n+1) (R04241, EC 6.3.2.17). Catalysed by folylpolyglutamate synthase: 136037003.
  THF-polyglutamate => Tetrahydrofolate. THF-polyglutamate + (n-1) H2O <=> Tetrahydrofolate + (n-1) L-Glutamate (R04242, EC 3.4.19.9). Catalysed by gamma-glutamyl hydrolase: 136039526.

## Modules complete in this genome
  Tetrahydrobiopterin biosynthesis, GTP => BH4 (M00842)
